TBC1D19
Organism: Homo sapiens
Evidence: text mining, prediction, high-throughput screens or automatic expansion of pathway diagrams; not curated as such by hand
Identifier: Q8N5T2
Protein name: TBC1 domain family member 19

Text-mined or predicted regulation:
1. Transcription factors without a cited paper, each regulates transcription of TBC1D19: CEBPA, CTCF, EGR1, ETS1, FOS, FOXA1, FOXP1, GATA2, GATA3, HNF4A, PRDM14, RUNX1, SOX2, SPI1, STAT1, TAL1 [PAZAR, DoRothEA confidence D]; FOXM1, TEAD2 [ReMap, DoRothEA confidence D]